MapMan bin: Protein biosynthesis > ribosome biogenesis > small ribosomal subunit (SSU) > SSU processome > pre-40S ribosomal subunit nuclear assembly > MPP10 module > assembly factor (Mpp10)
Species: Medicago truncatula
Database: MapMan bin assignment (PLAZA 5.0)
Identifier: 17.1.3.2.1.1.3
Parent bin: Protein biosynthesis > ribosome biogenesis > small ribosomal subunit (SSU) > SSU processome > pre-40S ribosomal subunit nuclear assembly > MPP10 module

Genes assigned to this bin (1):
- Medtr4g105590
